A KEGG organism pathway
Organism: Echinops telfairi (small Madagascar hedgehog) (Eukaryotes > Animals > Mammals > other Eutheria)
Derived from the reference map by orthology, which does not show that the pathway is active here.

## Reaction sequence 1
Step 1: UDP-glucose <=> UDP-glucuronate. UDP-glucose + H2O + 2 NAD+ <=> UDP-glucuronate + 2 NADH + 2 H+ (R00286, EC 1.1.1.22). Catalysed by UDPglucose 6-dehydrogenase: UGDH (101652702).
Step 2: UDP-glucuronate <=> beta-D-Glucuronoside. UDP-glucuronate + ROH <=> UDP + beta-D-Glucuronoside (R01383, EC 2.4.1.17). Catalysed by glucuronosyltransferase: 101638897, 101656163, 101656782, 101658648, UGT1A6 (101659915), 101660444.
Step 3: beta-D-Glucuronoside => D-Glucuronate. H2O + beta-D-Glucuronoside <=> D-Glucuronate + Alcohol (R01478, EC 3.2.1.31). Catalysed by beta-glucuronidase: GUSB (101652719); klotho: KL (101642318).
Step 4: D-Glucuronate <=> L-Gulonate. L-Gulonate + NADP+ <=> D-Glucuronate + NADPH + H+ (R01481, EC 1.1.1.2). Catalysed by alcohol dehydrogenase (NADP+): AKR1A1 (101659698).
Step 5: L-Gulonate <=> 3-Dehydro-L-gulonate. L-Gulonate + NAD+ <=> 3-Dehydro-L-gulonate + NADH + H+ (R02640, EC 1.1.1.45). Catalysed by L-gulonate 3-dehydrogenase: CRYL1 (101654146).
Step 6: 3-Dehydro-L-gulonate <=> L-Xylulose. 3-Dehydro-L-gulonate <=> L-Xylulose + CO2 (R01905, EC 4.1.1.34). Catalysed by dehydro-L-gulonate decarboxylase: BKGD (101662679).
Step 7: L-Xylulose <=> Xylitol. Xylitol + NADP+ <=> L-Xylulose + NADPH + H+ (R01904, EC 1.1.1.10). Catalysed by L-xylulose reductase: DCXR (101660074).
Step 8: Xylitol <=> D-Xylulose. Xylitol + NAD+ <=> D-Xylulose + NADH + H+ (R01896, EC 1.1.1.14). Catalysed by L-iditol 2-dehydrogenase: SORD (101653686).
Step 9: D-Xylulose <=> D-Xylulose 5-phosphate. ATP + D-Xylulose <=> ADP + D-Xylulose 5-phosphate (R01639, EC 2.7.1.17). Catalysed by xylulokinase: XYLB (101651683).

## Further reactions
- D-Glucose 1-phosphate => UDP-glucose. UTP + D-Glucose 1-phosphate <=> Diphosphate + UDP-glucose (R00289, EC 2.7.7.9). Catalysed by UTP--glucose-1-phosphate uridylyltransferase: UGP2 (101642271).
- Xylitol <=> D-Xylose. Xylitol + NADP+ <=> D-Xylose + NADPH + H+ (R01431, EC 1.1.1.21). Catalysed by aldehyde reductase: 101641743, 101642055, 101642371, 101643883, 101654145.
- D-Xylose => D-Xylonolactone. D-Xylose + NADP+ <=> D-Xylonolactone + NADPH + H+ (R01430, EC 1.1.1.179). Catalysed by dihydrodiol dehydrogenase / D-xylose 1-dehydrogenase (NADP): DHDH (101646389).
- D-Ribulose 5-phosphate <=> D-Xylulose 5-phosphate (R01529, EC 5.1.3.1). Catalysed by ribulose-phosphate 3-epimerase: RPE (101650636), 101651713.
- D-Ribulose <=> D-Ribulose 5-phosphate. ATP + D-Ribulose <=> ADP + D-Ribulose 5-phosphate (R01526, EC 2.7.1.47). Catalysed by D-ribulokinase: FGGY (101656127).
- L-Arabitol <=> L-Arabinose. L-Arabitol + NAD+ <=> L-Arabinose + NADH + H+ (R01758, EC 1.1.1.21). Catalysed by aldehyde reductase: 101641743, 101642055, 101642371, 101643883, 101654145.
- L-Arabitol <=> L-Arabinose. L-Arabitol + NADP+ <=> L-Arabinose + NADPH + H+ (R01759, EC 1.1.1.21). Catalysed by aldehyde reductase: 101641743, 101642055, 101642371, 101643883, 101654145.
- D-Ribitol 5-phosphate <=> CDP-ribitol. CTP + D-Ribitol 5-phosphate <=> Diphosphate + CDP-ribitol (R02921, EC 2.7.7.40). Catalysed by D-ribitol-5-phosphate cytidylyltransferase: CRPPA (101659829).

The pathway described above: Pentose and glucuronate interconversions - Echinops telfairi (small Madagascar hedgehog)
KEGG pathway etf00040
Class: Metabolism > Carbohydrate metabolism

## Modules complete in this genome
- Ascorbate biosynthesis, animals, glucose-1P => ascorbate (M00129)
- Glucuronate pathway (uronate pathway) (M00014)
